Pyrimidine metabolism - Pseudoalteromonas tunicata
KEGG pathway ptu00240
Organism: Pseudoalteromonas tunicata (Prokaryotes > Bacteria > other Gammaproteobacteria > Pseudoalteromonas)
Derived from the reference map by orthology, which does not show that the pathway is active here.
Class: Metabolism > Nucleotide metabolism

[Pyrimidine ribonucleotide biosynthesis, UMP => UDP/UTP,CDP/CTP (module M00052, complete in this genome)]
1. UMP <=> UDP. ATP + UMP <=> ADP + UDP (R00158, EC 2.7.4.22). Catalysed by uridylate kinase: pyrH (PTUN_a2979).
2. UDP <=> UTP. ATP + UDP <=> ADP + UTP (R00156, EC 2.7.4.6). Catalysed by nucleoside-diphosphate kinase: ndk (PTUN_a3577).
3. UTP => CTP. ATP + UTP + Ammonia <=> ADP + Orthophosphate + CTP (R00571, EC 6.3.4.2). Catalysed by CTP synthase: pyrG (PTUN_a3208). Alternatively: ATP + UTP + L-Glutamine + H2O <=> ADP + Orthophosphate + CTP + L-Glutamate (R00573, EC 6.3.4.2). Catalysed by CTP synthase: pyrG.
4. CTP <=> CDP. ATP + CDP <=> ADP + CTP (R00570, EC 2.7.4.6). Catalysed by nucleoside-diphosphate kinase: ndk.

[Deoxyribonucleotide biosynthesis, ADP/GDP/CDP/UDP => dATP/dGTP/dCTP/dUTP (module M00053, complete in this genome)]
1. ADP => dADP. dADP + Thioredoxin disulfide + H2O <=> Thioredoxin + ADP (R02017, EC 1.17.4.1). Catalysed by ribonucleoside-diphosphate reductase alpha chain: nrdA (PTUN_a2131); ribonucleoside-diphosphate reductase beta chain: nrdB (PTUN_a2133).
2. dADP => dATP. ATP + dADP <=> ADP + dATP (R01137, EC 2.7.4.6). Catalysed by nucleoside-diphosphate kinase: ndk.
3. New starting compound: GDP => dGDP. dGDP + Thioredoxin disulfide + H2O <=> GDP + Thioredoxin (R02019, EC 1.17.4.1). Catalysed by ribonucleoside-diphosphate reductase alpha chain: nrdA; ribonucleoside-diphosphate reductase beta chain: nrdB.
4. dGDP => dGTP. ATP + dGDP <=> ADP + dGTP (R01857, EC 2.7.4.6). Catalysed by nucleoside-diphosphate kinase: ndk.
5. New starting compound: CDP => dCDP. dCDP + Thioredoxin disulfide + H2O <=> Thioredoxin + CDP (R02024, EC 1.17.4.1). Catalysed by ribonucleoside-diphosphate reductase alpha chain: nrdA; ribonucleoside-diphosphate reductase beta chain: nrdB.
6. dCDP <=> dCTP. ATP + dCDP <=> ADP + dCTP (R02326, EC 2.7.4.6). Catalysed by nucleoside-diphosphate kinase: ndk.
7. New starting compound: UDP => dUDP. dUDP + Thioredoxin disulfide + H2O <=> Thioredoxin + UDP (R02018, EC 1.17.4.1). Catalysed by ribonucleoside-diphosphate reductase alpha chain: nrdA; ribonucleoside-diphosphate reductase beta chain: nrdB.
8. dUDP <=> dUTP. ATP + dUDP <=> ADP + dUTP (R02331, EC 2.7.4.6). Catalysed by nucleoside-diphosphate kinase: ndk.

[De novo pyrimidine biosynthesis, glutamine (+ PRPP) => UMP (module M00051, partly present)]
1. L-Glutamine => Carbamoyl phosphate. 2 ATP + L-Glutamine + HCO3- + H2O <=> 2 ADP + Orthophosphate + L-Glutamate + Carbamoyl phosphate (R00575, EC 6.3.5.5). Catalysed by carbamoyl-phosphate synthase large subunit: carB (PTUN_a2831); carbamoyl-phosphate synthase small subunit: carA (PTUN_a2832).
2. Carbamoyl phosphate => N-Carbamoyl-L-aspartate. Carbamoyl phosphate + L-Aspartate <=> Orthophosphate + N-Carbamoyl-L-aspartate (R01397, EC 2.1.3.2). Catalysed by aspartate carbamoyltransferase catalytic subunit: pyrB (PTUN_a3314).
3. N-Carbamoyl-L-aspartate <=> (S)-Dihydroorotate. (S)-Dihydroorotate + H2O <=> N-Carbamoyl-L-aspartate (R01993, EC 3.5.2.3). Catalysed by dihydroorotase: pyrC (PTUN_a2750).
4. (S)-Dihydroorotate <=> Orotate. (S)-Dihydroorotate + Quinone <=> Orotate + Hydroquinone (R01868, EC 1.3.5.2). Catalysed by dihydroorotate dehydrogenase: pyrD (PTUN_a1978).
5. Orotate + 5-Phospho-alpha-D-ribose 1-diphosphate <=> Orotidine 5'-phosphate. Orotidine 5'-phosphate + Diphosphate <=> Orotate + 5-Phospho-alpha-D-ribose 1-diphosphate (R01870, EC 2.4.2.10). Catalysed by orotate phosphoribosyltransferase: pyrE (PTUN_a3851).
6. Orotidine 5'-phosphate => UMP. Orotidine 5'-phosphate <=> UMP + CO2 (R00965, EC 4.1.1.23). Catalysed by orotidine-5'-phosphate decarboxylase: pyrF (PTUN_a2118).

[Pyrimidine deoxyribonucleotide biosynthesis, UDP => dTTP (module M00938, partly present)]
1. UDP => dUDP. Reaction R02018 (nrdA, nrdB), as in step 7 of module M00053.
2. dUDP <=> dUTP. Reaction R02331 (ndk), as in step 8 of module M00053.
3. dUTP => dUMP. Reaction R02100. No gene is listed for this step.
4. dUMP => dTMP. dUMP + 5,10-Methylenetetrahydrofolate <=> Dihydrofolate + dTMP (R02101, EC 2.1.1.45). Catalysed by thymidylate synthase: thyA (PTUN_a3198).
5. dTMP => dTDP. ATP + dTMP <=> ADP + dTDP (R02094, EC 2.7.4.9). Catalysed by dTMP kinase: tmk (PTUN_a2497).
6. dTDP <=> dTTP. ATP + dTDP <=> ADP + dTTP (R02093, EC 2.7.4.6). Catalysed by nucleoside-diphosphate kinase: ndk.

[Further reactions]
  Uracil => UMP. UMP + Diphosphate <=> Uracil + 5-Phospho-alpha-D-ribose 1-diphosphate (R00966, EC 2.4.2.9). Catalysed by uracil phosphoribosyltransferase: upp (PTUN_a1910).
  UMP => Uridine. UMP + H2O <=> Uridine + Orthophosphate (R00963, EC 3.1.3.5, 3.1.3.-). Catalysed by 5'/3'-nucleotidase: surE (PTUN_a3377); pyrimidine 5'-nucleotidase: PTUN_a1664; 5'-nucleotidase / UDP-sugar diphosphatase: ushA (PTUN_b0580).
  Uridine => UMP. ATP + Uridine <=> ADP + UMP (R00964, EC 2.7.1.48). Catalysed by uridine kinase: udk (PTUN_b0527).
  UMP => Uracil. UMP + H2O <=> Uracil + D-Ribose 5-phosphate (R12955, EC 3.2.2.10). Catalysed by pyrimidine/purine-5'-nucleotide nucleosidase: PTUN_b0819.
  Uridine => UMP. UTP + Uridine <=> UDP + UMP (R00967). Catalysed by uridine kinase: udk.
  Uridine => UMP. GTP + Uridine <=> GDP + UMP (R00968, EC 2.7.1.48). Catalysed by uridine kinase: udk.
  Uridine => UMP. ITP + Uridine <=> IDP + UMP (R00970). Catalysed by uridine kinase: udk.
  Uridine <=> Uracil. Uridine + Orthophosphate <=> Uracil + alpha-D-Ribose 1-phosphate (R01876, EC 2.4.2.2, 2.4.2.3). Catalysed by uridine phosphorylase: udp (PTUN_b0677); purine/pyrimidine-nucleoside phosphorylase: PTUN_a2555.
  Uridine => UMP. dGTP + Uridine <=> dGDP + UMP (R01880). Catalysed by uridine kinase: udk.
  Uridine => UMP. dTTP + Uridine <=> dTDP + UMP (R02097). Catalysed by uridine kinase: udk.
  Uridine => UMP. dCTP + Uridine <=> dCDP + UMP (R02327). Catalysed by uridine kinase: udk.
  Uridine => UMP. dUTP + Uridine <=> dUDP + UMP (R02332). Catalysed by uridine kinase: udk.
  dUMP => dUDP. ATP + dUMP <=> ADP + dUDP (R02098, EC 2.7.4.9). Catalysed by dTMP kinase: tmk.
  dUMP => Deoxyuridine. dUMP + H2O <=> Deoxyuridine + Orthophosphate (R02102, EC 3.1.3.5, 3.1.3.-). Catalysed by 5'/3'-nucleotidase: surE; pyrimidine 5'-nucleotidase: PTUN_a1664; 5'-nucleotidase / UDP-sugar diphosphatase: ushA.
  Deoxyuridine => dUMP. ATP + Deoxyuridine <=> ADP + dUMP (R02099, EC 2.7.1.21). Catalysed by thymidine kinase: tdk (PTUN_b0185).
  Deoxyuridine <=> Uracil. Deoxyuridine + Orthophosphate <=> Uracil + 2-Deoxy-D-ribose 1-phosphate (R02484, EC 2.4.2.3). Catalysed by uridine phosphorylase: udp.
  dTMP => Thymidine. dTMP + H2O <=> Thymidine + Orthophosphate (R01569, EC 3.1.3.5, 3.1.3.-). Catalysed by 5'/3'-nucleotidase: surE; pyrimidine 5'-nucleotidase: PTUN_a1664; 5'-nucleotidase / UDP-sugar diphosphatase: ushA.
  Thymidine => dTMP. ATP + Thymidine <=> ADP + dTMP (R01567, EC 2.7.1.21). Catalysed by thymidine kinase: tdk.
  dTMP => Thymine. dTMP + H2O <=> Thymine + 2-Deoxy-D-ribose 1-phosphate (R12956, EC 3.2.2.10). Catalysed by pyrimidine/purine-5'-nucleotide nucleosidase: PTUN_b0819.
  Thymidine <=> Thymine + 2-Deoxy-D-ribose 1-phosphate. Thymidine + Orthophosphate <=> Thymine + 2-Deoxy-D-ribose 1-phosphate (R01570, EC 2.4.2.2). Catalysed by purine/pyrimidine-nucleoside phosphorylase: PTUN_a2555.
  dTTP => dTMP. dTTP + H2O <=> dTMP + Diphosphate (R11323, EC 3.6.1.9, 3.6.1.-). Catalysed by nucleoside triphosphate diphosphatase: mazG (PTUN_a3209); nucleoside triphosphate pyrophosphatase: maf (PTUN_a0431).
  UTP => UMP. UTP + H2O <=> UMP + Diphosphate (R00662, EC 3.6.1.9, 3.6.1.-). Catalysed by nucleoside triphosphate diphosphatase: mazG; nucleoside triphosphate pyrophosphatase: maf; UTP pyrophosphatase: PTUN_a2768.
  CTP => CMP. CTP + H2O <=> CMP + Diphosphate (R00515, EC 3.6.1.9, 3.6.1.-). Catalysed by nucleoside triphosphate diphosphatase: mazG; nucleoside triphosphate pyrophosphatase: maf.
  CMP => Cytosine. CMP + H2O <=> Cytosine + D-Ribose 5-phosphate (R00510, EC 3.2.2.10). Catalysed by pyrimidine/purine-5'-nucleotide nucleosidase: PTUN_b0819.
  Cytosine <=> Cytidine. Cytidine + Orthophosphate <=> Cytosine + alpha-D-Ribose 1-phosphate (R02296, EC 2.4.2.2). Catalysed by purine/pyrimidine-nucleoside phosphorylase: PTUN_a2555.
  Cytidine => CMP. ATP + Cytidine <=> ADP + CMP (R00513, EC 2.7.1.48). Catalysed by uridine kinase: udk.
  CMP => Cytidine. CMP + H2O <=> Cytidine + Orthophosphate (R00511, EC 3.1.3.5, 3.1.3.-). Catalysed by 5'/3'-nucleotidase: surE; pyrimidine 5'-nucleotidase: PTUN_a1664; 5'-nucleotidase / UDP-sugar diphosphatase: ushA.
  Cytidine => CMP. UTP + Cytidine <=> UDP + CMP (R00516). Catalysed by uridine kinase: udk.
  CMP <=> CDP. ATP + CMP <=> ADP + CDP (R00512, EC 2.7.4.25). Catalysed by CMP/dCMP kinase: cmk (PTUN_a2123).
  dCMP => Deoxycytidine. dCMP + H2O <=> Deoxycytidine + Orthophosphate (R01664, EC 3.1.3.5, 3.1.3.-). Catalysed by 5'/3'-nucleotidase: surE; pyrimidine 5'-nucleotidase: PTUN_a1664; 5'-nucleotidase / UDP-sugar diphosphatase: ushA.
  dCMP <=> dCDP. ATP + dCMP <=> ADP + dCDP (R01665, EC 2.7.4.25). Catalysed by CMP/dCMP kinase: cmk.
  2'-Deoxy-5-hydroxymethylcytidine-5'-diphosphate => 2'-Deoxy-5-hydroxymethylcytidine-5'-triphosphate. 2'-Deoxy-5-hydroxymethylcytidine-5'-diphosphate + ATP <=> 2'-Deoxy-5-hydroxymethylcytidine-5'-triphosphate + ADP (R00139, EC 2.7.4.6). Catalysed by nucleoside-diphosphate kinase: ndk.
  Deoxycytidine => Deoxyuridine. Deoxycytidine + H2O <=> Deoxyuridine + Ammonia (R02485, EC 3.5.4.5). Catalysed by cytidine deaminase: cdd (PTUN_b0675).
  dCTP => dUTP. dCTP + H2O <=> dUTP + Ammonia (R02325, EC 3.5.4.13). Catalysed by dCTP deaminase: dcd (PTUN_a1771).
  Cytidine => CMP. GTP + Cytidine <=> GDP + CMP (R00517, EC 2.7.1.48). Catalysed by uridine kinase: udk.
  Cytidine => CMP. dATP + Cytidine <=> dADP + CMP (R01548). Catalysed by uridine kinase: udk.
  Cytidine => Uridine. Cytidine + H2O <=> Uridine + Ammonia (R01878, EC 3.5.4.5). Catalysed by cytidine deaminase: cdd.
  Cytidine => CMP. dGTP + Cytidine <=> dGDP + CMP (R02091). Catalysed by uridine kinase: udk.
  Cytidine => CMP. dCTP + Cytidine <=> dCDP + CMP (R02371). Catalysed by uridine kinase: udk.
  Cytidine => CMP. dUTP + Cytidine <=> dUDP + CMP (R02372). Catalysed by uridine kinase: udk.
  2',3'-Cyclic UMP => 3'-UMP. 2',3'-Cyclic UMP + H2O <=> 3'-UMP (R03538, EC 3.1.4.16). Catalysed by 2',3'-cyclic-nucleotide 2'-phosphodiesterase / 3'-nucleotidase: cpdB (PTUN_b0546).
  3'-UMP => Uridine. 3'-UMP + H2O <=> Uridine + Orthophosphate (R01877, EC 3.1.3.6). Catalysed by 2',3'-cyclic-nucleotide 2'-phosphodiesterase / 3'-nucleotidase: cpdB; 5'/3'-nucleotidase: surE.
  2',3'-Cyclic CMP => 3'-CMP. 2',3'-Cyclic CMP + H2O <=> 3'-CMP (R03929, EC 3.1.4.16). Catalysed by 2',3'-cyclic-nucleotide 2'-phosphodiesterase / 3'-nucleotidase: cpdB.
  3'-CMP => Cytidine. 3'-CMP + H2O <=> Cytidine + Orthophosphate (R02370, EC 3.1.3.6). Catalysed by 2',3'-cyclic-nucleotide 2'-phosphodiesterase / 3'-nucleotidase: cpdB; 5'/3'-nucleotidase: surE.

[Modules complete in this genome]
  Pyrimidine ribonucleotide biosynthesis, UMP => UDP/UTP,CDP/CTP (M00052)
  Deoxyribonucleotide biosynthesis, ADP/GDP/CDP/UDP => dATP/dGTP/dCTP/dUTP (M00053)
